# DNA replication - Herbaspirillum huttiense
KEGG pathway hhf03030
Organism: Herbaspirillum huttiense (Prokaryotes > Bacteria > Betaproteobacteria > Herbaspirillum)
Projected from a reference pathway through KEGG orthologs, so not all of it need apply to this organism.
Only part of this genome's gene assignments is listed here.
Class: Genetic Information Processing > Replication and repair

[Genes]
* ligA (E2K99_11320): NAD-dependent DNA ligase LigA [K01972; EC 6.5.1.2]
* E2K99_10870: replicative DNA helicase [K02314; EC 5.6.2.3]
* E2K99_04210: DNA primase [K02316; EC 2.7.7.101]
* polA (E2K99_02565): DNA polymerase I [K02335; EC 2.7.7.7]
* dnaE (E2K99_18190): DNA polymerase III subunit alpha [K02337; EC 2.7.7.7]
* E2K99_00015: DNA polymerase III subunit beta [K02338; EC 2.7.7.7]
* E2K99_07320: DNA polymerase III subunit chi [K02339; EC 2.7.7.7]
* E2K99_03315: DNA polymerase III subunit delta [K02340; EC 2.7.7.7]
* E2K99_13840: DNA polymerase III subunit delta' [K02341; EC 2.7.7.7]
* dnaQ (E2K99_17705): DNA polymerase III subunit epsilon [K02342; EC 2.7.7.7]
* E2K99_18735: DNA polymerase III subunit gamma\/tau [K02343; EC 2.7.7.7]
* ssb (E2K99_20610): single-strand DNA-binding protein [K03111]
* rnhA (E2K99_17710): ribonuclease HI [K03469; EC 3.1.26.4]
* rnhB (E2K99_11440): ribonuclease HII [K03470; EC 3.1.26.4]
